MapMan bin: RNA processing > pre-mRNA splicing > U1/U2/U4/U5-associated Sm accessory ribonucleoprotein complex > component Sm-G
Species: Oryza sativa ssp. japonica
Database: MapMan bin assignment (PLAZA 5.0)
Identifier: 16.2.2.7
Parent bin: RNA processing > pre-mRNA splicing > U1/U2/U4/U5-associated Sm accessory ribonucleoprotein complex

Genes assigned to this bin (2):
- LOC4333092 (probable small nuclear ribonucleoprotein G)
- LOC4343870 (probable small nuclear ribonucleoprotein G)
